A KEGG organism pathway
Organism: Hylobates moloch (silvery gibbon) (Eukaryotes > Animals > Mammals > Primates)
Derived from the reference map by orthology, which does not show that the pathway is active here.

Reaction sequence 1:
Step 1: L-Glutamate => gamma-L-Glutamyl-L-cysteine. ATP + L-Glutamate + L-Cysteine <=> ADP + Orthophosphate + gamma-L-Glutamyl-L-cysteine (R00894, EC 6.3.2.2). Catalysed by glutamate---cysteine ligase catalytic subunit: GCLC (116459712); glutamate---cysteine ligase regulatory subunit: GCLM (116469748).
Step 2: gamma-L-Glutamyl-L-cysteine => Glutathione. ATP + gamma-L-Glutamyl-L-cysteine + Glycine <=> ADP + Orthophosphate + Glutathione (R00497, EC 6.3.2.3). Catalysed by glutathione synthase: GSS (116461058).

Further reactions:
gamma-L-Glutamyl-L-cysteine => L-Cysteine + 5-Oxoproline. gamma-L-Glutamyl-L-cysteine <=> 5-Oxoproline + L-Cysteine (R02743, EC 4.3.2.9). Catalysed by gamma-glutamylcyclotransferase: GGCT (116812600).
5-Oxoproline => L-Glutamate. ATP + 5-Oxoproline + 2 H2O <=> ADP + Orthophosphate + L-Glutamate (R00251, EC 3.5.2.9). Catalysed by 5-oxoprolinase (ATP-hydrolysing): OPLAH (116813683).
NADPH + Glutathione disulfide => NADP+ + Glutathione. 2 Glutathione + NADP+ <=> Glutathione disulfide + NADPH + H+ (R00115, EC 1.8.1.7). Catalysed by glutathione reductase (NADPH): GSR (116461759).
Glutathione => Glutathione disulfide. Hydrogen peroxide + 2 Glutathione <=> Glutathione disulfide + 2 H2O (R00274, EC 1.11.1.9). Catalysed by glutathione peroxidase: GPX7 (116457764), GPX5 (116459940), GPX6 (116459941), GPX8 (116462435), GPX3 (116471728), GPX1 (116473477), GPX2 (116484933).
Glutathione => Cys-Gly + L-Glutamate. Glutathione + H2O <=> Cys-Gly + L-Glutamate (R00494, EC 3.4.19.13). Catalysed by gamma-glutamyltranspeptidase / glutathione hydrolase: GGT6 (116458591), GGT7 (116461057); gamma-glutamyltranspeptidase / glutathione hydrolase / leukotriene-C4 hydrolase: 116459202, GGT5 (116459206).
Cys-Gly => Glycine + L-Cysteine. Cys-Gly + H2O <=> L-Cysteine + Glycine (R00899, EC 3.4.11.1, 3.4.11.2). Catalysed by aminopeptidase N: ANPEP (116482300); cytosol aminopeptidase: LAP3 (116456718).
Glutathione + L-Amino acid => (5-L-Glutamyl)-L-amino acid + Cys-Gly. Glutathione + L-Amino acid <=> Cys-Gly + (5-L-Glutamyl)-L-amino acid (R01262, EC 2.3.2.2). Catalysed by gamma-glutamyltranspeptidase / glutathione hydrolase: GGT6, GGT7; gamma-glutamyltranspeptidase / glutathione hydrolase / leukotriene-C4 hydrolase: 116459202, GGT5.
(5-L-Glutamyl)-L-amino acid <=> 5-Oxoproline + L-Amino acid (R03749, EC 4.3.2.9). Catalysed by gamma-glutamylcyclotransferase: GGCT.
Glutathione => Glutathione disulfide. Insulin + 2 Glutathione <=> Reduced insulin + Glutathione disulfide (R02824, EC 1.8.4.2). Catalysed by protein-disulfide reductase (glutathione): TXNDC12 (116473156).
Glutathione => Glutathione disulfide. Lipid hydroperoxide + 2 Glutathione <=> Lipid + Glutathione disulfide + 2 H2O (R03167, EC 1.11.1.12). Catalysed by phospholipid-hydroperoxide glutathione peroxidase: GPX4 (116484117).
RX + Glutathione => R-S-Glutathione. RX + Glutathione <=> Halide + R-S-Glutathione (R03522, EC 2.5.1.18). Catalysed by glutathione S-transferase: 116459168, 116459172, 116459174, GSTA4 (116459845), 116460497, 116460498, 116460501, MGST2 (116464221), 116466750, GSTM3 (116469643), 116469644, 116469646, MGST1 (116472735), MGST3 (116473303), 116475737, GSTO2 (116483891), GSTO1 (116483907); prostaglandin-H2 D-isomerase / glutathione transferase: HPGDS (116458594); glutathione S-transferase kappa 1: GSTK1 (116814464); glutathione S-transferase P: GSTP1 (116469088); glutathione transferase: LANCL1 (116810359).
R-S-Glutathione => R-S-Cysteinylglycine + L-Glutamate. R-S-Glutathione + H2O <=> R-S-Cysteinylglycine + L-Glutamate (R03916, EC 2.3.2.2). Catalysed by gamma-glutamyltranspeptidase / glutathione hydrolase: GGT6, GGT7; gamma-glutamyltranspeptidase / glutathione hydrolase / leukotriene-C4 hydrolase: 116459202, GGT5.
R-S-Cysteinylglycine => S-Substituted L-cysteine + Glycine. R-S-Cysteinylglycine + H2O <=> S-Substituted L-cysteine + Glycine (R04951, EC 3.4.11.1, 3.4.11.2). Catalysed by aminopeptidase N: ANPEP; cytosol aminopeptidase: LAP3.
S-Substituted L-cysteine + Acetyl-CoA => S-Substituted N-acetyl-L-cysteine. Acetyl-CoA + S-Substituted L-cysteine <=> CoA + S-Substituted N-acetyl-L-cysteine (R04950, EC 2.3.1.80). Catalysed by N-acetyltransferase 8: NAT8 (116484090).
Glutathione => Glutathione disulfide. Protein dithiol + Glutathione disulfide <=> Protein disulfide + 2 Glutathione (R03915, EC 1.8.4.2). Catalysed by protein-disulfide reductase (glutathione): TXNDC12.
Glutathione <=> Cys-Gly + 5-Oxoproline (R11861, EC 4.3.2.7). Catalysed by glutathione-specific gamma-glutamylcyclotransferase: CHAC1 (116482140), CHAC2 (116483204).
Glutathione => Glutathione disulfide. 2 Glutathione + ROOH <=> Glutathione disulfide + H2O + ROH (R12578, EC 1.11.1.27). Catalysed by peroxiredoxin 6: PRDX6 (116473223).
Spermidine => Spermine. S-Adenosylmethioninamine + Spermidine <=> 5'-Methylthioadenosine + Spermine (R02869, EC 2.5.1.22). Catalysed by spermine synthase: 116469176, SMS (116811569).
Tryparedoxin => Tryparedoxin disulfide. 2'-Deoxyribonucleoside diphosphate + Tryparedoxin disulfide + H2O <=> Ribonucleoside diphosphate + Tryparedoxin (R08363, EC 1.17.4.1). Catalysed by ribonucleoside-diphosphate reductase subunit M1: RRM1 (116476611); ribonucleoside-diphosphate reductase subunit M2: RRM2 (116480222), RRM2B (116813485).
Trypanothione => Trypanothione disulfide. 2'-Deoxyribonucleoside diphosphate + Trypanothione disulfide + H2O <=> Ribonucleoside diphosphate + Trypanothione (R08364, EC 1.17.4.1). Catalysed by ribonucleoside-diphosphate reductase subunit M1: RRM1; ribonucleoside-diphosphate reductase subunit M2: RRM2, RRM2B.
NADP+ => NADPH. Isocitrate + NADP+ <=> 2-Oxoglutarate + CO2 + NADPH + H+ (R00267, EC 1.1.1.42). Catalysed by isocitrate dehydrogenase: 116471056, IDH2 (116482478), IDH1 (116810376).
NADP+ => NADPH. 6-Phospho-D-gluconate + NADP+ <=> D-Ribulose 5-phosphate + CO2 + NADPH + H+ (R01528, EC 1.1.1.44). Catalysed by 6-phosphogluconate dehydrogenase: PGD (116812900).
NADP+ => NADPH. beta-D-Glucose 6-phosphate + NADP+ <=> D-Glucono-1,5-lactone 6-phosphate + NADPH + H+ (R02736, EC 1.1.1.363, 1.1.1.49). Catalysed by glucose-6-phosphate 1-dehydrogenase: G6PD (116811227).
L-Ornithine => Putrescine. L-Ornithine <=> Putrescine + CO2 (R00670, EC 4.1.1.17). Catalysed by ornithine decarboxylase: ODC1 (116480225).
Putrescine => Spermidine. S-Adenosylmethioninamine + Putrescine <=> 5'-Methylthioadenosine + Spermidine (R01920, EC 2.5.1.16). Catalysed by spermidine synthase: 116810535, SRM (116813770).
Cadaverine => Aminopropylcadaverine. S-Adenosylmethioninamine + Cadaverine <=> 5'-Methylthioadenosine + Aminopropylcadaverine (R08359, EC 2.5.1.16). Catalysed by spermidine synthase: 116810535, SRM.

The pathway described above: Glutathione metabolism - Hylobates moloch (silvery gibbon)
KEGG pathway hmh00480
Class: Metabolism > Metabolism of other amino acids

Modules complete in this genome:
Glutathione biosynthesis, glutamate => glutathione (M00118)
